Vibrio furnissii Colony82
=========================

Carbohydrate-active enzymes of this genome, by CAZy family (locus or protein name [GenBank protein]).
Taxonomy ID: 29494
Lineage: cellular organisms; Bacteria; Pseudomonadati; Pseudomonadota; Gammaproteobacteria; Vibrionales; Vibrionaceae; Vibrio
Glycoside Hydrolases (GH) in 31 proteins; GlycosylTransferases (GT) in 15 proteins; Polysaccharide Lyases (PL) in 1 proteins; Carbohydrate Esterases (CE) in 3 proteins; Carbohydrate-Binding Modules (CBM) in 6 proteins

GH1
  JTI73_00565 [QTG88755.1]
  JTI73_00845 [QTG88801.1]
GH2
  JTI73_13385 [QTG88495.1]
GH3
  JTI73_03030 (NagZ) [QTG89166.1]
GH9
  JTI73_03420 [QTG89235.1]
GH13
  JTI73_16565 (fragment) [QTG90618.1]
  JTI73_16560 (fragment) [QTG90741.1]
  JTI73_17745 (fragment) [QTG90177.1]
GH18
  JTI73_14815 (fragment) [QTG90660.1]
GH20
  JTI73_11505 [QTG88179.1]
  JTI73_03430 [QTG89237.1]
  JTI73_02440 [QTG89065.1]
GH23
  JTI73_07760 (MltC) [QTG87535.1]
  JTI73_09335 (MltF) [QTG87801.1]
  JTI73_02995 (SltY) [QTG89160.1]
  JTI73_06820 [QTG89815.1]
  JTI73_01155 [QTG89941.1]
  JTI73_02960 [QTG89961.1]
GH23+CBM50+CBM50+CBM50
  JTI73_02525 [QTG89080.1]
GH24
  JTI73_19345 [QTG90322.1]
GH32
  JTI73_00480 [QTG88739.1]
GH36
  JTI73_14090 [QTG88618.1]
GH43
  JTI73_11115 [QTG88113.1]
GH73
  JTI73_02325 (FlgJ) [QTG89047.1]
GH94
  JTI73_03435 [QTG89238.1]
GH102
  JTI73_08850 (MltA) [QTG87717.1]
GHnc
  JTI73_12940 [QTG88424.1]
  JTI73_08250 [QTG87612.1]
  JTI73_01355 (MltG) [QTG88888.1]
  JTI73_09615 [QTG87846.1]
GT1
  JTI73_03905 [QTG89323.1]
GT2
  JTI73_06745 [QTG89801.1]
  JTI73_00415 [QTG88728.1]
GT4
  JTI73_06735 [QTG89799.1]
  JTI73_06740 [QTG89800.1]
GT5
  JTI73_14250 (GlgA) [QTG90078.1]
GT9
  JTI73_06750 [QTG89802.1]
  JTI73_06765 (WaaF) [QTG89805.1]
GT19
  JTI73_02570 (LpxB) [QTG89088.1]
GT28
  JTI73_08420 (MurG) [QTG87642.1]
GT30
  JTI73_06760 (WaaA) [QTG89804.1]
GT35
  JTI73_17900 [QTG90182.1]
GT51
  JTI73_04655 [QTG89459.1]
GT119
  JTI73_08415 (FtsW) [QTG87641.1]
  JTI73_09620 (RodA) [QTG87847.1]
PL2
  JTI73_18905 (fragment) [QTG90277.1]
CE4
  JTI73_15285 (PuuE) [QTG90487.1]
CE9
  JTI73_09845 (NagA) [QTG87887.1]
CE11
  JTI73_08445 (LpxC) [QTG87647.1]
CBM5
  JTI73_14810 (fragment) [QTG90438.1]
CBM41+CBM41+CBM48+GH13
  JTI73_04990 (PulA) [QTG89521.1]
CBM50
  JTI73_06330 [QTG89738.1]
CBM50+CBM50+CBM50
  JTI73_07265 [QTG89877.1]